Carubv10018534m.g targets (part 2 of 2)
Capsella rubella, PlantRegMap

Method: promoter motif matches that lie in conserved elements or pass the FunTFBS conservation filter

Targets with a motif in a conserved element, continued:
Carubv10011832m.g, Carubv10011839m.g, Carubv10011845m.g, Carubv10011846m.g, Carubv10011906m.g, Carubv10011949m.g, Carubv10011953m.g, Carubv10011963m.g, Carubv10011970m.g, Carubv10011975m.g, Carubv10011991m.g, Carubv10012002m.g, Carubv10012007m.g, Carubv10012041m.g, Carubv10012075m.g, Carubv10012092m.g, Carubv10012122m.g, Carubv10012123m.g, Carubv10012133m.g, Carubv10012134m.g, Carubv10012143m.g, Carubv10012185m.g, Carubv10012223m.g, Carubv10012243m.g, Carubv10012249m.g,
Carubv10012258m.g, Carubv10012263m.g, Carubv10012274m.g, Carubv10012336m.g, Carubv10012368m.g, Carubv10012379m.g, Carubv10012396m.g, Carubv10012400m.g, Carubv10012411m.g, Carubv10012440m.g, Carubv10012445m.g, Carubv10012446m.g, Carubv10012456m.g, Carubv10012467m.g, Carubv10012483m.g, Carubv10012494m.g, Carubv10012519m.g, Carubv10012540m.g, Carubv10012550m.g, Carubv10012561m.g, Carubv10012601m.g, Carubv10012610m.g, Carubv10012613m.g, Carubv10012617m.g, Carubv10012624m.g,
Carubv10012625m.g, Carubv10012675m.g, Carubv10012678m.g, Carubv10012721m.g, Carubv10012792m.g, Carubv10012802m.g, Carubv10012804m.g, Carubv10012806m.g, Carubv10012810m.g, Carubv10012816m.g, Carubv10012824m.g, Carubv10012833m.g, Carubv10012836m.g, Carubv10012838m.g, Carubv10012841m.g, Carubv10012856m.g, Carubv10012869m.g, Carubv10012883m.g, Carubv10012889m.g, Carubv10012895m.g, Carubv10012901m.g, Carubv10012904m.g, Carubv10012910m.g, Carubv10012915m.g, Carubv10012922m.g,
Carubv10012940m.g, Carubv10012974m.g, Carubv10012975m.g, Carubv10012979m.g, Carubv10012990m.g, Carubv10013001m.g, Carubv10013009m.g, Carubv10013017m.g, Carubv10013024m.g, Carubv10013026m.g, Carubv10013058m.g, Carubv10013095m.g, Carubv10013115m.g, Carubv10013116m.g, Carubv10013131m.g, Carubv10013146m.g, Carubv10013175m.g, Carubv10013197m.g, Carubv10013204m.g, Carubv10013229m.g, Carubv10013238m.g, Carubv10013244m.g, Carubv10013250m.g, Carubv10013255m.g, Carubv10013259m.g,
Carubv10013277m.g, Carubv10013280m.g, Carubv10013295m.g, Carubv10013298m.g, Carubv10013302m.g, Carubv10013310m.g, Carubv10013317m.g, Carubv10013325m.g, Carubv10013334m.g, Carubv10013335m.g, Carubv10013354m.g, Carubv10013364m.g, Carubv10013369m.g, Carubv10013371m.g, Carubv10013376m.g, Carubv10013377m.g, Carubv10013401m.g, Carubv10013435m.g, Carubv10013512m.g, Carubv10013525m.g, Carubv10013535m.g, Carubv10013538m.g, Carubv10013542m.g, Carubv10013543m.g, Carubv10013546m.g,
Carubv10013549m.g, Carubv10013555m.g, Carubv10013585m.g, Carubv10013606m.g, Carubv10013611m.g, Carubv10013618m.g, Carubv10013641m.g, Carubv10013653m.g, Carubv10013665m.g, Carubv10013687m.g, Carubv10013695m.g, Carubv10013715m.g, Carubv10013722m.g, Carubv10013726m.g, Carubv10013748m.g, Carubv10013787m.g, Carubv10013788m.g, Carubv10013791m.g, Carubv10013800m.g, Carubv10013808m.g, Carubv10013813m.g, Carubv10013828m.g, Carubv10013830m.g, Carubv10013838m.g, Carubv10013839m.g,
Carubv10013842m.g, Carubv10013846m.g, Carubv10013860m.g, Carubv10013873m.g, Carubv10013891m.g, Carubv10013892m.g, Carubv10013901m.g, Carubv10013933m.g, Carubv10013935m.g, Carubv10013961m.g, Carubv10013987m.g, Carubv10013993m.g, Carubv10013994m.g, Carubv10014005m.g, Carubv10014019m.g, Carubv10014029m.g, Carubv10014032m.g, Carubv10014036m.g, Carubv10014043m.g, Carubv10014053m.g, Carubv10014065m.g, Carubv10014086m.g, Carubv10014093m.g, Carubv10014098m.g, Carubv10014100m.g,
Carubv10014101m.g, Carubv10014115m.g, Carubv10014119m.g, Carubv10014129m.g, Carubv10014135m.g, Carubv10014151m.g, Carubv10014167m.g, Carubv10014192m.g, Carubv10014198m.g, Carubv10014230m.g, Carubv10014237m.g, Carubv10014265m.g, Carubv10014269m.g, Carubv10014277m.g, Carubv10014278m.g, Carubv10014305m.g, Carubv10014306m.g, Carubv10014309m.g, Carubv10014318m.g, Carubv10014321m.g, Carubv10014323m.g, Carubv10014341m.g, Carubv10014354m.g, Carubv10014434m.g, Carubv10014440m.g,
Carubv10014443m.g, Carubv10014451m.g, Carubv10014470m.g, Carubv10014471m.g, Carubv10014495m.g, Carubv10014503m.g, Carubv10014507m.g, Carubv10014537m.g, Carubv10014539m.g, Carubv10014549m.g, Carubv10014571m.g, Carubv10014577m.g, Carubv10014603m.g, Carubv10014621m.g, Carubv10014638m.g, Carubv10014644m.g, Carubv10014646m.g, Carubv10014651m.g, Carubv10014655m.g, Carubv10014673m.g, Carubv10014697m.g, Carubv10014706m.g, Carubv10014710m.g, Carubv10014716m.g, Carubv10014720m.g,
Carubv10014747m.g, Carubv10014790m.g, Carubv10014812m.g, Carubv10014817m.g, Carubv10014835m.g, Carubv10014836m.g, Carubv10014845m.g, Carubv10014847m.g, Carubv10014858m.g, Carubv10014868m.g, Carubv10014888m.g, Carubv10014898m.g, Carubv10014900m.g, Carubv10014925m.g, Carubv10014927m.g, Carubv10014951m.g, Carubv10014961m.g, Carubv10014962m.g, Carubv10014965m.g, Carubv10015027m.g, Carubv10015031m.g, Carubv10015052m.g, Carubv10015073m.g, Carubv10015078m.g, Carubv10015102m.g,
Carubv10015104m.g, Carubv10015108m.g, Carubv10015141m.g, Carubv10015143m.g, Carubv10015153m.g, Carubv10015162m.g, Carubv10015178m.g, Carubv10015182m.g, Carubv10015195m.g, Carubv10015215m.g, Carubv10015223m.g, Carubv10015226m.g, Carubv10015234m.g, Carubv10015242m.g, Carubv10015255m.g, Carubv10015283m.g, Carubv10015292m.g, Carubv10015341m.g, Carubv10015351m.g, Carubv10015357m.g, Carubv10015364m.g, Carubv10015369m.g, Carubv10015373m.g, Carubv10015407m.g, Carubv10015415m.g,
Carubv10015419m.g, Carubv10015436m.g, Carubv10015450m.g, Carubv10015454m.g, Carubv10015507m.g, Carubv10015522m.g, Carubv10015562m.g, Carubv10015576m.g, Carubv10015579m.g, Carubv10015597m.g, Carubv10015639m.g, Carubv10015642m.g, Carubv10015646m.g, Carubv10015649m.g, Carubv10015662m.g, Carubv10015668m.g, Carubv10015690m.g, Carubv10015711m.g, Carubv10015723m.g, Carubv10015736m.g, Carubv10015752m.g, Carubv10015767m.g, Carubv10015812m.g, Carubv10015835m.g, Carubv10015836m.g,
Carubv10015846m.g, Carubv10015850m.g, Carubv10015859m.g, Carubv10015869m.g, Carubv10015925m.g, Carubv10015940m.g, Carubv10015953m.g, Carubv10015967m.g, Carubv10015972m.g, Carubv10015974m.g, Carubv10015978m.g, Carubv10015990m.g, Carubv10016006m.g, Carubv10016015m.g, Carubv10016025m.g, Carubv10016031m.g, Carubv10016040m.g, Carubv10016049m.g, Carubv10016059m.g, Carubv10016067m.g, Carubv10016068m.g, Carubv10016078m.g, Carubv10016080m.g, Carubv10016082m.g, Carubv10016092m.g,
Carubv10016094m.g, Carubv10016097m.g, Carubv10016106m.g, Carubv10016145m.g, Carubv10016173m.g, Carubv10016180m.g, Carubv10016188m.g, Carubv10016196m.g, Carubv10016202m.g, Carubv10016224m.g, Carubv10016225m.g, Carubv10016228m.g, Carubv10016240m.g, Carubv10016269m.g, Carubv10016270m.g, Carubv10016277m.g, Carubv10016294m.g, Carubv10016304m.g, Carubv10016312m.g, Carubv10016347m.g, Carubv10016348m.g, Carubv10016369m.g, Carubv10016370m.g, Carubv10016382m.g, Carubv10016394m.g,
Carubv10016399m.g, Carubv10016453m.g, Carubv10016471m.g, Carubv10016490m.g, Carubv10016496m.g, Carubv10016520m.g, Carubv10016533m.g, Carubv10016539m.g, Carubv10016566m.g, Carubv10016578m.g, Carubv10016581m.g, Carubv10016588m.g, Carubv10016590m.g, Carubv10016616m.g, Carubv10016620m.g, Carubv10016631m.g, Carubv10016632m.g, Carubv10016636m.g, Carubv10016654m.g, Carubv10016661m.g, Carubv10016669m.g, Carubv10016700m.g, Carubv10016706m.g, Carubv10016709m.g, Carubv10016716m.g,
Carubv10016722m.g, Carubv10016737m.g, Carubv10016748m.g, Carubv10016752m.g, Carubv10016783m.g, Carubv10016802m.g, Carubv10016810m.g, Carubv10016813m.g, Carubv10016818m.g, Carubv10016839m.g, Carubv10016855m.g, Carubv10016897m.g, Carubv10016900m.g, Carubv10016944m.g, Carubv10016946m.g, Carubv10016961m.g, Carubv10016990m.g, Carubv10017003m.g, Carubv10017022m.g, Carubv10017026m.g, Carubv10017040m.g, Carubv10017077m.g, Carubv10017078m.g, Carubv10017099m.g, Carubv10017104m.g,
Carubv10017111m.g, Carubv10017113m.g, Carubv10017120m.g, Carubv10017121m.g, Carubv10017133m.g, Carubv10017145m.g, Carubv10017152m.g, Carubv10017168m.g, Carubv10017172m.g, Carubv10017209m.g, Carubv10017234m.g, Carubv10017236m.g, Carubv10017248m.g, Carubv10017267m.g, Carubv10017270m.g, Carubv10017293m.g, Carubv10017307m.g, Carubv10017308m.g, Carubv10017334m.g, Carubv10017341m.g, Carubv10017344m.g, Carubv10017345m.g, Carubv10017366m.g, Carubv10017385m.g, Carubv10017398m.g,
Carubv10017408m.g, Carubv10017428m.g, Carubv10017433m.g, Carubv10017440m.g, Carubv10017450m.g, Carubv10017469m.g, Carubv10017470m.g, Carubv10017517m.g, Carubv10017537m.g, Carubv10017538m.g, Carubv10017542m.g, Carubv10017549m.g, Carubv10017579m.g, Carubv10017582m.g, Carubv10017588m.g, Carubv10017604m.g, Carubv10017617m.g, Carubv10017626m.g, Carubv10017630m.g, Carubv10017642m.g, Carubv10017647m.g, Carubv10017657m.g, Carubv10017714m.g, Carubv10017759m.g, Carubv10017787m.g,
Carubv10017805m.g, Carubv10017809m.g, Carubv10017829m.g, Carubv10017882m.g, Carubv10017889m.g, Carubv10017902m.g, Carubv10017911m.g, Carubv10017925m.g, Carubv10017931m.g, Carubv10017966m.g, Carubv10017968m.g, Carubv10017978m.g, Carubv10018002m.g, Carubv10018017m.g, Carubv10018060m.g, Carubv10018068m.g, Carubv10018126m.g, Carubv10018137m.g, Carubv10018154m.g, Carubv10018166m.g, Carubv10018210m.g, Carubv10018238m.g, Carubv10018263m.g, Carubv10018267m.g, Carubv10018277m.g,
Carubv10018289m.g, Carubv10018310m.g, Carubv10018324m.g, Carubv10018329m.g, Carubv10018344m.g, Carubv10018363m.g, Carubv10018364m.g, Carubv10018372m.g, Carubv10018391m.g, Carubv10018420m.g, Carubv10018422m.g, Carubv10018440m.g, Carubv10018448m.g, Carubv10018461m.g, Carubv10018492m.g, Carubv10018506m.g, Carubv10018526m.g, Carubv10018527m.g, Carubv10018595m.g, Carubv10018614m.g, Carubv10018641m.g, Carubv10018646m.g, Carubv10018688m.g, Carubv10018689m.g, Carubv10018698m.g,
Carubv10018703m.g, Carubv10018708m.g, Carubv10018709m.g, Carubv10018752m.g, Carubv10018785m.g, Carubv10018788m.g, Carubv10018831m.g, Carubv10018890m.g, Carubv10018904m.g, Carubv10018949m.g, Carubv10018954m.g, Carubv10018957m.g, Carubv10018975m.g, Carubv10018976m.g, Carubv10019043m.g, Carubv10019099m.g, Carubv10019127m.g, Carubv10019133m.g, Carubv10019141m.g, Carubv10019163m.g, Carubv10019181m.g, Carubv10019253m.g, Carubv10019265m.g, Carubv10019266m.g, Carubv10019267m.g,
Carubv10019322m.g, Carubv10019339m.g, Carubv10019353m.g, Carubv10019443m.g, Carubv10019446m.g, Carubv10019484m.g, Carubv10019485m.g, Carubv10019510m.g, Carubv10019513m.g, Carubv10019589m.g, Carubv10019645m.g, Carubv10019648m.g, Carubv10019654m.g, Carubv10019661m.g, Carubv10019680m.g, Carubv10019681m.g, Carubv10019690m.g, Carubv10019693m.g, Carubv10019732m.g, Carubv10019747m.g, Carubv10019769m.g, Carubv10019782m.g, Carubv10019806m.g, Carubv10019821m.g, Carubv10019833m.g,
Carubv10019836m.g, Carubv10019868m.g, Carubv10019894m.g, Carubv10019899m.g, Carubv10019901m.g, Carubv10019912m.g, Carubv10019934m.g, Carubv10019941m.g, Carubv10019942m.g, Carubv10019967m.g, Carubv10019969m.g, Carubv10019973m.g, Carubv10019989m.g, Carubv10019999m.g, Carubv10020006m.g, Carubv10020012m.g, Carubv10020019m.g, Carubv10020021m.g, Carubv10020037m.g, Carubv10020041m.g, Carubv10020044m.g, Carubv10020054m.g, Carubv10020064m.g, Carubv10020084m.g, Carubv10020087m.g,
Carubv10020089m.g, Carubv10020091m.g, Carubv10020114m.g, Carubv10020127m.g, Carubv10020129m.g, Carubv10020134m.g, Carubv10020140m.g, Carubv10020153m.g, Carubv10020187m.g, Carubv10020201m.g, Carubv10020203m.g, Carubv10020211m.g, Carubv10020238m.g, Carubv10020277m.g, Carubv10020285m.g, Carubv10020318m.g, Carubv10020337m.g, Carubv10020354m.g, Carubv10020361m.g, Carubv10020363m.g, Carubv10020374m.g, Carubv10020392m.g, Carubv10020401m.g, Carubv10020411m.g, Carubv10020462m.g,
Carubv10020466m.g, Carubv10020477m.g, Carubv10020479m.g, Carubv10020480m.g, Carubv10020510m.g, Carubv10020530m.g, Carubv10020537m.g, Carubv10020548m.g, Carubv10020551m.g, Carubv10020559m.g, Carubv10020599m.g, Carubv10020606m.g, Carubv10020610m.g, Carubv10020616m.g, Carubv10020623m.g, Carubv10020631m.g, Carubv10020637m.g, Carubv10020657m.g, Carubv10020660m.g, Carubv10020666m.g, Carubv10020672m.g, Carubv10020674m.g, Carubv10020675m.g, Carubv10020686m.g, Carubv10020696m.g,
Carubv10020728m.g, Carubv10020731m.g, Carubv10020735m.g, Carubv10020748m.g, Carubv10020749m.g, Carubv10020761m.g, Carubv10020791m.g, Carubv10020794m.g, Carubv10020821m.g, Carubv10020836m.g, Carubv10020863m.g, Carubv10020869m.g, Carubv10020876m.g, Carubv10020878m.g, Carubv10020891m.g, Carubv10020897m.g, Carubv10020950m.g, Carubv10020959m.g, Carubv10020973m.g, Carubv10021026m.g, Carubv10021029m.g, Carubv10021049m.g, Carubv10021053m.g, Carubv10021069m.g, Carubv10021088m.g,
Carubv10021112m.g, Carubv10021146m.g, Carubv10021175m.g, Carubv10021238m.g, Carubv10021239m.g, Carubv10021285m.g, Carubv10021291m.g, Carubv10021299m.g, Carubv10021328m.g, Carubv10021345m.g, Carubv10021366m.g, Carubv10021384m.g, Carubv10021392m.g, Carubv10021462m.g, Carubv10021480m.g, Carubv10021487m.g, Carubv10021509m.g, Carubv10021515m.g, Carubv10021530m.g, Carubv10021555m.g, Carubv10021561m.g, Carubv10021572m.g, Carubv10021594m.g, Carubv10021611m.g, Carubv10021619m.g,
Carubv10021630m.g, Carubv10021641m.g, Carubv10021649m.g, Carubv10021652m.g, Carubv10021664m.g, Carubv10021686m.g, Carubv10021705m.g, Carubv10021706m.g, Carubv10021716m.g, Carubv10021727m.g, Carubv10021773m.g, Carubv10021788m.g, Carubv10021832m.g, Carubv10021836m.g, Carubv10021847m.g, Carubv10021852m.g, Carubv10021858m.g, Carubv10021879m.g, Carubv10021893m.g, Carubv10021918m.g, Carubv10021924m.g, Carubv10021946m.g, Carubv10022001m.g, Carubv10022002m.g, Carubv10022003m.g,
Carubv10022097m.g, Carubv10022148m.g, Carubv10022158m.g, Carubv10022203m.g, Carubv10022207m.g, Carubv10022226m.g, Carubv10022235m.g, Carubv10022269m.g, Carubv10022303m.g, Carubv10022312m.g, Carubv10022362m.g, Carubv10022374m.g, Carubv10022381m.g, Carubv10022427m.g, Carubv10022495m.g, Carubv10022499m.g, Carubv10022501m.g, Carubv10022505m.g, Carubv10022511m.g, Carubv10022530m.g, Carubv10022533m.g, Carubv10022534m.g, Carubv10022552m.g, Carubv10022574m.g, Carubv10022615m.g,
Carubv10022708m.g, Carubv10022720m.g, Carubv10022737m.g, Carubv10022742m.g, Carubv10022755m.g, Carubv10022767m.g, Carubv10022790m.g, Carubv10022796m.g, Carubv10022808m.g, Carubv10022836m.g, Carubv10022838m.g, Carubv10022840m.g, Carubv10022847m.g, Carubv10022849m.g, Carubv10022860m.g, Carubv10022866m.g, Carubv10022875m.g, Carubv10022886m.g, Carubv10022907m.g, Carubv10022909m.g, Carubv10022932m.g, Carubv10022970m.g, Carubv10022975m.g, Carubv10022977m.g, Carubv10023015m.g,
Carubv10023026m.g, Carubv10023030m.g, Carubv10023042m.g, Carubv10023052m.g, Carubv10023070m.g, Carubv10023088m.g, Carubv10023089m.g, Carubv10023125m.g, Carubv10023131m.g, Carubv10023134m.g, Carubv10023145m.g, Carubv10023177m.g, Carubv10023189m.g, Carubv10023202m.g, Carubv10023206m.g, Carubv10023263m.g, Carubv10023272m.g, Carubv10023275m.g, Carubv10023279m.g, Carubv10023299m.g, Carubv10023300m.g, Carubv10023302m.g, Carubv10023321m.g, Carubv10023337m.g, Carubv10023347m.g,
Carubv10023386m.g, Carubv10023390m.g, Carubv10023391m.g, Carubv10023418m.g, Carubv10023424m.g, Carubv10023434m.g, Carubv10023439m.g, Carubv10023459m.g, Carubv10023465m.g, Carubv10023474m.g, Carubv10023498m.g, Carubv10023501m.g, Carubv10023536m.g, Carubv10023544m.g, Carubv10023550m.g, Carubv10023563m.g, Carubv10023580m.g, Carubv10023606m.g, Carubv10023623m.g, Carubv10023629m.g, Carubv10023630m.g, Carubv10023644m.g, Carubv10023655m.g, Carubv10023675m.g, Carubv10023682m.g,
Carubv10023703m.g, Carubv10023736m.g, Carubv10023740m.g, Carubv10023744m.g, Carubv10023763m.g, Carubv10023797m.g, Carubv10023832m.g, Carubv10023851m.g, Carubv10023891m.g, Carubv10023892m.g, Carubv10023894m.g, Carubv10023903m.g, Carubv10023912m.g, Carubv10023938m.g, Carubv10023948m.g, Carubv10023968m.g, Carubv10024002m.g, Carubv10024005m.g, Carubv10024030m.g, Carubv10024036m.g, Carubv10024041m.g, Carubv10024171m.g, Carubv10024184m.g, Carubv10024236m.g, Carubv10024243m.g,
Carubv10024248m.g, Carubv10024263m.g, Carubv10024277m.g, Carubv10024300m.g, Carubv10024326m.g, Carubv10024327m.g, Carubv10024359m.g, Carubv10024392m.g, Carubv10024396m.g, Carubv10024410m.g, Carubv10024479m.g, Carubv10024481m.g, Carubv10024513m.g, Carubv10024517m.g, Carubv10024519m.g, Carubv10024579m.g, Carubv10024625m.g, Carubv10024650m.g, Carubv10024686m.g, Carubv10024724m.g, Carubv10024743m.g, Carubv10024747m.g, Carubv10024760m.g, Carubv10024766m.g, Carubv10024783m.g,
Carubv10024840m.g, Carubv10024868m.g, Carubv10024870m.g, Carubv10024871m.g, Carubv10024876m.g, Carubv10024925m.g, Carubv10024934m.g, Carubv10024973m.g, Carubv10024975m.g, Carubv10025033m.g, Carubv10025041m.g, Carubv10025047m.g, Carubv10025072m.g, Carubv10025092m.g, Carubv10025099m.g, Carubv10025101m.g, Carubv10025139m.g, Carubv10025149m.g, Carubv10025161m.g, Carubv10025164m.g, Carubv10025173m.g, Carubv10025175m.g, Carubv10025182m.g, Carubv10025225m.g, Carubv10025229m.g,
Carubv10025233m.g, Carubv10025234m.g, Carubv10025237m.g, Carubv10025244m.g, Carubv10025249m.g, Carubv10025271m.g, Carubv10025275m.g, Carubv10025278m.g, Carubv10025314m.g, Carubv10025327m.g, Carubv10025336m.g, Carubv10025376m.g, Carubv10025406m.g, Carubv10025412m.g, Carubv10025425m.g, Carubv10025439m.g, Carubv10025443m.g, Carubv10025444m.g, Carubv10025445m.g, Carubv10025477m.g, Carubv10025480m.g, Carubv10025485m.g, Carubv10025487m.g, Carubv10025508m.g, Carubv10025516m.g,
Carubv10025521m.g, Carubv10025534m.g, Carubv10025535m.g, Carubv10025537m.g, Carubv10025554m.g, Carubv10025559m.g, Carubv10025584m.g, Carubv10025585m.g, Carubv10025588m.g, Carubv10025612m.g, Carubv10025629m.g, Carubv10025659m.g, Carubv10025704m.g, Carubv10025732m.g, Carubv10025737m.g, Carubv10025746m.g, Carubv10025749m.g, Carubv10025762m.g, Carubv10025770m.g, Carubv10025773m.g, Carubv10025776m.g, Carubv10025796m.g, Carubv10025812m.g, Carubv10025821m.g, Carubv10025833m.g,
Carubv10025841m.g, Carubv10025857m.g, Carubv10025865m.g, Carubv10025866m.g, Carubv10025871m.g, Carubv10025903m.g, Carubv10025912m.g, Carubv10025917m.g, Carubv10025932m.g, Carubv10025939m.g, Carubv10025941m.g, Carubv10025944m.g, Carubv10025976m.g, Carubv10025986m.g, Carubv10025997m.g, Carubv10026012m.g, Carubv10026017m.g, Carubv10026021m.g, Carubv10026028m.g, Carubv10026035m.g, Carubv10026038m.g, Carubv10026049m.g, Carubv10026059m.g, Carubv10026061m.g, Carubv10026062m.g,
Carubv10026073m.g, Carubv10026080m.g, Carubv10026095m.g, Carubv10026097m.g, Carubv10026127m.g, Carubv10026144m.g, Carubv10026153m.g, Carubv10026179m.g, Carubv10026180m.g, Carubv10026181m.g, Carubv10026185m.g, Carubv10026197m.g, Carubv10026214m.g, Carubv10026219m.g, Carubv10026247m.g, Carubv10026251m.g, Carubv10026255m.g, Carubv10026260m.g, Carubv10026270m.g, Carubv10026295m.g, Carubv10026310m.g, Carubv10026318m.g, Carubv10026320m.g, Carubv10026331m.g, Carubv10026367m.g,
Carubv10026368m.g, Carubv10026429m.g, Carubv10026435m.g, Carubv10026440m.g, Carubv10026452m.g, Carubv10026455m.g, Carubv10026463m.g, Carubv10026472m.g, Carubv10026476m.g, Carubv10026477m.g, Carubv10026478m.g, Carubv10026498m.g, Carubv10026509m.g, Carubv10026515m.g, Carubv10026540m.g, Carubv10026551m.g, Carubv10026581m.g, Carubv10026597m.g, Carubv10026599m.g, Carubv10026605m.g, Carubv10026620m.g, Carubv10026630m.g, Carubv10026643m.g, Carubv10026656m.g, Carubv10026674m.g,
Carubv10026683m.g, Carubv10026721m.g, Carubv10026733m.g, Carubv10026736m.g, Carubv10026762m.g, Carubv10026769m.g, Carubv10026801m.g, Carubv10026808m.g, Carubv10026816m.g, Carubv10026832m.g, Carubv10026892m.g, Carubv10026898m.g, Carubv10026903m.g, Carubv10026908m.g, Carubv10026910m.g, Carubv10026960m.g, Carubv10026968m.g, Carubv10026970m.g, Carubv10026984m.g, Carubv10027029m.g, Carubv10027039m.g, Carubv10027043m.g, Carubv10027050m.g, Carubv10027053m.g, Carubv10027060m.g,
Carubv10027083m.g, Carubv10027108m.g, Carubv10027116m.g, Carubv10027156m.g, Carubv10027169m.g, Carubv10027189m.g, Carubv10027201m.g, Carubv10027243m.g, Carubv10027246m.g, Carubv10027252m.g, Carubv10027267m.g, Carubv10027274m.g, Carubv10027290m.g, Carubv10027317m.g, Carubv10027320m.g, Carubv10027326m.g, Carubv10027333m.g, Carubv10027355m.g, Carubv10027359m.g, Carubv10027390m.g, Carubv10027418m.g, Carubv10027440m.g, Carubv10027477m.g, Carubv10027488m.g, Carubv10027500m.g,
Carubv10027518m.g, Carubv10027519m.g, Carubv10027541m.g, Carubv10027551m.g, Carubv10027565m.g, Carubv10027623m.g, Carubv10027630m.g, Carubv10027633m.g, Carubv10027635m.g, Carubv10027642m.g, Carubv10027672m.g, Carubv10027688m.g, Carubv10027698m.g, Carubv10027706m.g, Carubv10027708m.g, Carubv10027720m.g, Carubv10027740m.g, Carubv10027759m.g, Carubv10027806m.g, Carubv10027811m.g, Carubv10027842m.g, Carubv10027847m.g, Carubv10027851m.g, Carubv10027860m.g, Carubv10027869m.g,
Carubv10027908m.g, Carubv10027914m.g, Carubv10027923m.g, Carubv10027930m.g, Carubv10027936m.g, Carubv10027999m.g, Carubv10028022m.g, Carubv10028055m.g, Carubv10028096m.g, Carubv10028102m.g, Carubv10028105m.g, Carubv10028125m.g, Carubv10028169m.g, Carubv10028173m.g, Carubv10028356m.g, Carubv10028358m.g, Carubv10028363m.g, Carubv10028371m.g, Carubv10028405m.g, Carubv10028427m.g, Carubv10028441m.g, Carubv10028473m.g, Carubv10028475m.g, Carubv10028492m.g, Carubv10028507m.g,
Carubv10028520m.g, Carubv10028562m.g, Carubv10028564m.g, Carubv10028570m.g, Carubv10028574m.g, Carubv10028578m.g, Carubv10028592m.g, Carubv10028608m.g, Carubv10028616m.g, Carubv10028655m.g, Carubv10028657m.g, Carubv10028672m.g, Carubv10028679m.g
